One subsystem of EMBL GEMs Ensifer aridi TW10, a genome-scale metabolic model of Ensifer aridi TW10: 4 reactions and 5 genes.
The model file names no subsystems; reactions are grouped by the subsystem or pathway that their identifiers have in BiGG, VMH, KEGG or MetaCyc, so a group may be only a fragment of its pathway.

1. R R  butanediol dehydrogenase, EC 1.1.1.4
   NAD+ + R R 2 3 Butanediol <=> H+ + NADH + R Acetoin  (cytosol)
   Genes: WP_026614057.1

2. Acetoin dehydrogenase, EC 1.1.1.303
   NAD+ + R Acetoin => H+ + NADH + Diacetyl  (cytosol)
   Genes: WP_026618082.1

3. Acetoin dehydrogenase
   NADP+ + R Acetoin => H+ + NADPH + Diacetyl  (cytosol)
   Genes: WP_026618082.1

4. HCO3 equilibration reaction, EC 4.2.1.1
   CO2 + H2O <=> H+ + Bicarbonate  (cytosol)
   Genes: WP_026613121.1 or WP_026613122.1 or WP_026615315.1 (can also be spontaneous)

Genes: WP_026618082.1, WP_026614057.1, WP_026613121.1, WP_026613122.1, WP_026615315.1

Subsystem: Butanoate metabolism